# Ovarian steroidogenesis - Phascolarctos cinereus (koala)
KEGG pathway pcw04913
Organism: Phascolarctos cinereus (koala) (Eukaryotes > Animals > Mammals > other Metatheria)
Projected from a reference pathway through KEGG orthologs, so not all of it need apply to this organism.
Class: Organismal Systems > Endocrine system

The ovarian steroids, 17-beta estradiol (E2) and progesterone (P4), are critical for normal uterine function, establishment and maintenance of pregnancy, and mammary gland development. Furthermore, the local effects that are essential for normal ovarian physiology are dependent on the endocrine, paracrine, and autocrine actions of E2, P4, and androgens. In most mammals (including humans and mice), ovarian steroidogenesis occurs according to the two-cell/two-gonadotropin theory. This theory describes how granulosa and theca cells work together to make the ovarian steroids. Theca cells respond to LH signaling by increasing the expression of enzymes necessary for the conversion of cholesterol to androgens, such as androstenedione (A) and testosterone (T). Granulosa cells respond to FSH signaling by increasing the expression of enzymes necessary for the conversion of theca-derived androgens into estrogens (E2 and estrone).

Interactions and regulation (reference wiring, genes placed by orthology)
- CGA/110219772 [LHB] activates LHCGR.
- LHCGR activates GNAS.
- GNAS activates ADCY1 group (ADCY1, ADCY2, ADCY3, ADCY4, ADCY5, ADCY6, ADCY7, ADCY8, ADCY9) and PLA2G4A group (PLA2G4A, PLA2G4C, PLA2G4D, PLA2G4B, PLA2G4F, PLA2G4E).
- ADCY1 group activates 3',5'-Cyclic AMP.
- 3',5'-Cyclic AMP activates PRKACB/PRKACA/110199822 [PKA], PLA2G4A group and 110208487 [ACOT1_2_4].
- PRKACB/PRKACA/110199822 [PKA] indirectly induces expression of STAR, CYP17A1 and HSD3B2.
- INS activates INSR.
- IGF1 activates IGF1R.
- PRKACB/PRKACA/110199822 [PKA] indirectly induces expression of CYP19A1, HSD17B2 and HSD17B1/HSD17B7.

Genes
- HSD17B1 (110198449): estradiol 17-beta-dehydrogenase 1 [K00044; EC 1.1.1.62]
- HSD3B2 (110219672): 3 beta-hydroxysteroid dehydrogenase/Delta 5-->4-isomerase type 2 [K00070; EC 1.1.1.145, 5.3.3.1]
- ALOX5 (110213916): arachidonate 5-lipoxygenase [K00461; EC 1.13.11.34]
- CYP11A1 (110214023): LOW QUALITY PROTEIN: cholesterol side-chain cleavage enzyme, mitochondrial [K00498; EC 1.14.15.6]
- CYP17A1 (110194957): steroid 17-alpha-hydroxylase/17,20 lyase [K00512; EC 1.14.14.19, 1.14.14.32]
- 110208487: acyl-coenzyme A thioesterase 1-like [K01068; EC 3.1.2.2]
- LHCGR (110218572): lutropin-choriogonadotropic hormone receptor isoform X1 [K04248]
- 110199822: cAMP-dependent protein kinase catalytic subunit alpha [K04345; EC 2.7.11.11]
- PRKACB (110209926): cAMP-dependent protein kinase catalytic subunit beta [K04345; EC 2.7.11.11]
- PRKACA (110214178): cAMP-dependent protein kinase catalytic subunit alpha isoform X1 [K04345; EC 2.7.11.11]
- INS (110197190): insulin [K04526]
- INSR (110203364): insulin receptor isoform X1 [K04527; EC 2.7.10.1]
- GNAS (110205152): guanine nucleotide-binding protein G(s) subunit alpha [K04632]
- IGF1R (110192705): insulin-like growth factor 1 receptor [K05087; EC 2.7.10.1]
- FSHB (110192607): follitropin subunit beta [K05250]
- IGF1 (110205653): insulin-like growth factor I isoform X1 [K05459]
- BMP15 (110202675): bone morphogenetic protein 15 [K05498]
- 110213927: cytochrome P450 1A1 [K07408; EC 1.14.14.1]
- CYP1B1 (110201392): cytochrome P450 1B1 isoform X1 [K07410; EC 1.14.14.1]
- 110212934: cytochrome P450 2J2-like [K07418; EC 1.14.14.1, 1.14.14.73, 1.14.14.74, 1.14.14.75]
- 110212942: cytochrome P450 2J2-like isoform X1 [K07418; EC 1.14.14.1, 1.14.14.73, 1.14.14.74, 1.14.14.75]
- 110212976: cytochrome P450 2J2-like [K07418; EC 1.14.14.1, 1.14.14.73, 1.14.14.74, 1.14.14.75]
- 110212978: LOW QUALITY PROTEIN: cytochrome P450 2J2-like [K07418; EC 1.14.14.1, 1.14.14.73, 1.14.14.74, 1.14.14.75]
- CYP19A1 (110207989): aromatase isoform X1 [K07434; EC 1.14.14.14]
- ADCY1 (110197533): adenylate cyclase type 1 [K08041; EC 4.6.1.1]
- ADCY2 (110220436): adenylate cyclase type 2 [K08042; EC 4.6.1.1]
- ADCY3 (110206523): LOW QUALITY PROTEIN: adenylate cyclase type 3 [K08043; EC 4.6.1.1]
- ADCY4 (110197384): adenylate cyclase type 4 isoform X1 [K08044; EC 4.6.1.1]
- ADCY5 (110208122): LOW QUALITY PROTEIN: adenylate cyclase type 5 [K08045; EC 4.6.1.1]
- ADCY6 (110201474): LOW QUALITY PROTEIN: adenylate cyclase type 6 [K08046; EC 4.6.1.1]
- ADCY7 (110207473): adenylate cyclase type 7 isoform X1 [K08047; EC 4.6.1.1]
- ADCY8 (110216073): LOW QUALITY PROTEIN: adenylate cyclase type 8 [K08048; EC 4.6.1.1]
- ADCY9 (110214660): LOW QUALITY PROTEIN: adenylate cyclase type 9 [K08049; EC 4.6.1.1]
- 110219772: lutropin subunit beta [K08521]
- CGA (110200891): glycoprotein hormones alpha chain [K08522]
- PTGS2 (110206875): prostaglandin G/H synthase 2 [K11987; EC 1.14.99.1]
- LDLR (110214144): low-density lipoprotein receptor isoform X1 [K12473]
- HSD17B2 (110212686): estradiol 17-beta-dehydrogenase 2 isoform X1 [K13368; EC 1.1.1.62, 1.1.1.239]
- HSD17B7 (110209887): 3-keto-steroid reductase isoform X1 [K13373; EC 1.1.1.62, 1.1.1.270]
- SCARB1 (110220326): scavenger receptor class B member 1 isoform X1 [K13885]
- PLA2G4A (110206877): cytosolic phospholipase A2 isoform X1 [K16342; EC 3.1.1.4]
- PLA2G4C (110219868): cytosolic phospholipase A2 gamma [K16342; EC 3.1.1.4]
- PLA2G4D (110223640): cytosolic phospholipase A2 delta [K16342; EC 3.1.1.4]
- PLA2G4B (110223689): LOW QUALITY PROTEIN: cytosolic phospholipase A2 beta-like [K16342; EC 3.1.1.4]
- PLA2G4F (110223735): LOW QUALITY PROTEIN: cytosolic phospholipase A2 zeta [K16342; EC 3.1.1.4]
- PLA2G4E (110223736): cytosolic phospholipase A2 epsilon isoform X1 [K16342; EC 3.1.1.4]
- BMP6 (110224063): bone morphogenetic protein 6 [K16620]
- STAR (110207586): steroidogenic acute regulatory protein, mitochondrial [K16931]
